4 hydroxyphenylacetate catabolism in Acetobacter aceti TMW2 1153
Subsystem of EMBL GEMs Acetobacter aceti TMW2 1153, a genome-scale metabolic model of Acetobacter aceti TMW2 1153. It holds 7 reactions and 4 genes.
The model file names no subsystems; reactions are grouped by the subsystem or pathway that their identifiers have in BiGG, VMH, KEGG or MetaCyc, so a group may be only a fragment of its pathway.

1. 4 hydroxyphenylacetate 3 monooxygenase FADH2, EC 1.14.14.9
   FADH2 + O2 + 4-Hydroxyphenylacetate → FAD + H2O + 3-4-Dihydroxyphenylacetate  (cytosol)
   Genes: WP_077811884.1

2. 3 4 dihydroxyphenylacetate 2 3 dioxygenase, EC 1.13.11.15
   O2 + 3-4-Dihydroxyphenylacetate → H+ + 2-Hydroxy-5-carboxymethylmuconate-Semialdehyde  (cytosol)

3. 4 carboxy 2 hydroxymuconate 6 semialdehyde dehydrogenase, EC 1.2.1.60
   H2O + NAD+ + 2-Hydroxy-5-carboxymethylmuconate-Semialdehyde → 2 H+ + NADH + 5-Carboxymethyl-2-hydroxymuconate  (cytosol)
   Genes: WP_077814477.1

4. 4 hydroxyphenylacetate 3 monooxygenase nadh, EC 1.14.14.9
   H+ + NADH + O2 + 4-Hydroxyphenylacetate → H2O + NAD+ + 3-4-Dihydroxyphenylacetate  (cytosol)
   Genes: WP_077811884.1 or WP_077813980.1

5. 5 carboxy 2 oxohept 3 enedioate decarboxylation
   H+ + 5-Carboxy-2-oxohept-3-enedioate → CO2 + 2-Hydroxyhepta-2-4-dienedioate  (cytosol)
   Genes: WP_077814412.1

6. 2hh24dd hydratase
   H2O + 2-Hydroxyhepta-2-4-dienedioate → 4-Hydroxy-2-ketopimelate  (cytosol)

7. 4h2kpi Lyase, EC 4.1.2.52
   4-Hydroxy-2-ketopimelate → Pyruvate + Succinic semialdehyde  (cytosol)

Genes: WP_077811884.1, WP_077814477.1, WP_077813980.1, WP_077814412.1